Glycolysis in Puccinia coronata f. sp. avenae

Class: Carbohydrate degradation. Proteins placed by automatic annotation (unreviewed entries).

Sub-pathway: D-glyceraldehyde 3-phosphate and glycerone phosphate from D-glucose
Step 1 of 4: hexokinase (EC 2.7.1.1). Genes: PCANC_18633 (A0A2N5SIV1), PCANC_14244 (A0A2N5UQ79), PCANC_01814 (A0A2N5W5A1)
  a D-hexose + ATP = a D-hexose 6-phosphate + ADP + H(+) [RHEA:22740]
  D-fructose + ATP = D-fructose 6-phosphate + ADP + H(+) [RHEA:16125]
Step 2 of 4: glucose-6-phosphate isomerase (EC 5.3.1.9). Genes: pgi (PCANC_23421, A0A2N5TVV3)
  alpha-D-glucose 6-phosphate = beta-D-fructose 6-phosphate [RHEA:11816]
Step 3 of 4: 6-phosphofructokinase (EC 2.7.1.11). Genes: PCANC_06238 (A0A2N5V3C6)
  beta-D-fructose 6-phosphate + ATP = beta-D-fructose 1,6-bisphosphate + ADP + H(+) [RHEA:16109]
Step 4 of 4: fructose-bisphosphate aldolase (EC 4.1.2.13). Genes: PCANC_12289 (A0A2N5SZ14), PCANC_08263 (A0A2N5T5P8), PCANC_08442 (A0A2N5VPX6), PCANC_07286 (A0A2N5VS25)
  beta-D-fructose 1,6-bisphosphate = D-glyceraldehyde 3-phosphate + dihydroxyacetone phosphate [RHEA:14729]

Sub-pathway: D-glyceraldehyde 3-phosphate from glycerone phosphate
Step 1 of 1: triose-phosphate isomerase (EC 5.3.1.1). Genes: PCANC_17783 (A0A2N5SJ69), PCANC_17870 (A0A2N5U6Q6), PCANC_15507 (A0A2N5UFR0)
  D-glyceraldehyde 3-phosphate = dihydroxyacetone phosphate [RHEA:18585]

Sub-pathway: pyruvate from D-glyceraldehyde 3-phosphate
Step 1 of 5: glyceraldehyde-3-phosphate dehydrogenase (phosphorylating) (EC 1.2.1.12); glyceraldehyde-3-phosphate dehydrogenase (NAD(P)(+)) (phosphorylating) (EC 1.2.1.59). Genes: PCANC_03452 (A0A2N5SY09), PCANC_03193 (A0A2N5T879), PCANC_01104 (A0A2N5W5X7)
  D-glyceraldehyde 3-phosphate + phosphate + NAD(+) = (2R)-3-phospho-glyceroyl phosphate + NADH + H(+) [RHEA:10300]
Step 3 of 5: phosphoglycerate mutase (2,3-diphosphoglycerate-dependent) (EC 5.4.2.11); phosphoglycerate mutase (2,3-diphosphoglycerate-independent) (EC 5.4.2.12). Genes: PCANC_15377 (A0A2N5SUA2), PCANC_15376 (A0A2N5SUB6), PCANC_14307 (A0A2N5U436), PCANC_05359 (A0A2N5VXA3), PCANC_05360 (A0A2N5VXA5)
  (2R)-2-phosphoglycerate = (2R)-3-phosphoglycerate [RHEA:15901]
Step 4 of 5: phosphopyruvate hydratase (EC 4.2.1.11). Genes: PCANC_13094 (A0A2N5UV45)
  (2R)-2-phosphoglycerate = phosphoenolpyruvate + H2O [RHEA:10164]
Step 5 of 5: pyruvate kinase (EC 2.7.1.40). Genes: PCANC_11353 (A0A2N5S6L9)
  pyruvate + ATP = phosphoenolpyruvate + ADP + H(+) [RHEA:18157]

Not placed at a step:
Other members. Genes: PCANC_23210 (A0A2N5TQZ5), PCANC_18993 (A0A2N5U3F9)
